Protein homeostasis > ubiquitin-proteasome system > N-degron pathways > Arg/N-degron pathway > Arg/N-recognin activities > type-I-residues E3 ubiquitin ligase (PRT6)
Oryza sativa Japonica Group, MapMan bin assignment (MapMan store resource 541)

Identifier: 19.2.1.2.2.1
Parent bin: Protein homeostasis > ubiquitin-proteasome system > N-degron pathways > Arg/N-degron pathway > Arg/N-recognin activities

Genes assigned to this bin (1):
- LOC4325212 (E3 ubiquitin-protein ligase PRT6)
